Terpenoid backbone biosynthesis - Acinetobacter shaoyimingii
KEGG pathway asha00900
Organism: Acinetobacter shaoyimingii (Prokaryotes > Bacteria > other Gammaproteobacteria > Acinetobacter)
Projected from a reference pathway through KEGG orthologs, so not all of it need apply to this organism.
Class: Metabolism > Metabolism of terpenoids and polyketides

Terpenoids, also known as isoprenoids, are a large class of natural products consisting of isoprene (C5) units. There are two biosynthetic pathways, the mevalonate pathway and the non-mevalonate pathway or the MEP/DOXP pathway, for the terpenoid building blocks: isopentenyl diphosphate (IPP) and dimethylallyl diphosphate (DMAPP). The action of prenyltransferases then generates higher-order building blocks: geranyl diphosphate (GPP), farsenyl diphosphate (FPP), and geranylgeranyl diphosphate (GGPP), which are the precursors of monoterpenoids (C10), sesquiterpenoids (C15), and diterpenoids (C20), respectively. Condensation of these building blocks gives rise to the precursors of sterols (C30) and carotenoids (C40). The MEP/DOXP pathway is absent in higher animals and fungi, but in green plants the MEP/DOXP and mevalonate pathways co-exist in separate cellular compartments. The MEP/DOXP pathway, operating in the plastids, is responsible for the formation of essential oil monoterpenes and linalyl acetate, some sesquiterpenes, diterpenes, and carotenoids and phytol. The mevalonate pathway, operating in the cytosol, gives rise to triterpenes, sterols, and most sesquiterpenes.

C5 isoprenoid biosynthesis, non-mevalonate pathway (module M00096, partly present)
Step 1: D-Glyceraldehyde 3-phosphate + Pyruvate <=> 1-Deoxy-D-xylulose 5-phosphate. Pyruvate + D-Glyceraldehyde 3-phosphate <=> 1-Deoxy-D-xylulose 5-phosphate + CO2 (R05636, EC 2.2.1.7). Catalysed by 1-deoxy-D-xylulose-5-phosphate synthase: dxs (G8E00_01960).
Step 2: 1-Deoxy-D-xylulose 5-phosphate => 2-C-Methyl-D-erythritol 4-phosphate. 2-C-Methyl-D-erythritol 4-phosphate + NADP+ <=> 1-Deoxy-D-xylulose 5-phosphate + NADPH + H+ (R05688, EC 1.1.1.267). Catalysed by 1-deoxy-D-xylulose-5-phosphate reductoisomerase: G8E00_08650.
Step 3: 2-C-Methyl-D-erythritol 4-phosphate => 4-(Cytidine 5'-diphospho)-2-C-methyl-D-erythritol. 2-C-Methyl-D-erythritol 4-phosphate + CTP <=> 4-(Cytidine 5'-diphospho)-2-C-methyl-D-erythritol + Diphosphate (R05633, EC 2.7.7.60). Catalysed by 2-C-methyl-D-erythritol 4-phosphate cytidylyltransferase: G8E00_08905.
Step 4: 4-(Cytidine 5'-diphospho)-2-C-methyl-D-erythritol => 2-Phospho-4-(cytidine 5'-diphospho)-2-C-methyl-D-erythritol. 4-(Cytidine 5'-diphospho)-2-C-methyl-D-erythritol + ATP <=> 2-Phospho-4-(cytidine 5'-diphospho)-2-C-methyl-D-erythritol + ADP (R05634, EC 2.7.1.148). Catalysed by 4-diphosphocytidyl-2-C-methyl-D-erythritol kinase: ispE (G8E00_04885).
Step 5: 2-Phospho-4-(cytidine 5'-diphospho)-2-C-methyl-D-erythritol => 2-C-Methyl-D-erythritol 2,4-cyclodiphosphate. 2-Phospho-4-(cytidine 5'-diphospho)-2-C-methyl-D-erythritol <=> 2-C-Methyl-D-erythritol 2,4-cyclodiphosphate + CMP (R05637, EC 4.6.1.12). Catalysed by 2-C-methyl-D-erythritol 2,4-cyclodiphosphate synthase: ispF (G8E00_07055).
Step 6: 2-C-Methyl-D-erythritol 2,4-cyclodiphosphate => 1-Hydroxy-2-methyl-2-butenyl 4-diphosphate. 2-C-Methyl-D-erythritol 2,4-cyclodiphosphate + 2 Reduced ferredoxin <=> 1-Hydroxy-2-methyl-2-butenyl 4-diphosphate + H2O + 2 Oxidized ferredoxin (R08689, EC 1.17.7.1). Catalysed by (E)-4-hydroxy-3-methylbut-2-enyl-diphosphate synthase: ispG (G8E00_13480). Alternatively: 1-Hydroxy-2-methyl-2-butenyl 4-diphosphate + H2O + Oxidized flavodoxin <=> 2-C-Methyl-D-erythritol 2,4-cyclodiphosphate + Reduced flavodoxin (R10859, EC 1.17.7.3). Catalysed by (E)-4-hydroxy-3-methylbut-2-enyl-diphosphate synthase: ispG.
Step 7: 1-Hydroxy-2-methyl-2-butenyl 4-diphosphate => Isopentenyl diphosphate. 1-Hydroxy-2-methyl-2-butenyl 4-diphosphate + 2 Reduced ferredoxin + 2 H+ <=> Isopentenyl diphosphate + 2 Oxidized ferredoxin + H2O (R05884, EC 1.17.7.4). Catalysed by 4-hydroxy-3-methylbut-2-en-1-yl diphosphate reductase: ispH (G8E00_14330).
Step 8: Isopentenyl diphosphate <=> Dimethylallyl diphosphate. Reaction R01123. No gene is listed for this step.

C10-C20 isoprenoid biosynthesis, bacteria (module M00364, partly present)
Step 1: Dimethylallyl diphosphate + Isopentenyl diphosphate => Geranyl diphosphate. Dimethylallyl diphosphate + Isopentenyl diphosphate <=> Diphosphate + Geranyl diphosphate (R01658, EC 2.5.1.1). Catalysed by farnesyl diphosphate synthase: G8E00_11995.
Step 2: Geranyl diphosphate + Isopentenyl diphosphate => trans,trans-Farnesyl diphosphate. Geranyl diphosphate + Isopentenyl diphosphate <=> Diphosphate + trans,trans-Farnesyl diphosphate (R02003, EC 2.5.1.10). Catalysed by farnesyl diphosphate synthase: G8E00_11995.
Step 3: trans,trans-Farnesyl diphosphate + Isopentenyl diphosphate => Geranylgeranyl diphosphate. Reaction R02061. No gene is listed for this step.

Further reactions
Acetyl-CoA <=> Acetoacetyl-CoA. 2 Acetyl-CoA <=> CoA + Acetoacetyl-CoA (R00238, EC 2.3.1.9). Catalysed by acetyl-CoA C-acetyltransferase: G8E00_03635, G8E00_05375, G8E00_06930, G8E00_13105.
1-Hydroxy-2-methyl-2-butenyl 4-diphosphate => Dimethylallyl diphosphate. Dimethylallyl diphosphate + 2 Oxidized ferredoxin + H2O <=> 1-Hydroxy-2-methyl-2-butenyl 4-diphosphate + 2 Reduced ferredoxin + 2 H+ (R08210, EC 1.17.7.4). Catalysed by 4-hydroxy-3-methylbut-2-en-1-yl diphosphate reductase: ispH.
trans,trans-Farnesyl diphosphate => di-trans,poly-cis-Undecaprenyl diphosphate. trans,trans-Farnesyl diphosphate + 8 Isopentenyl diphosphate <=> di-trans,poly-cis-Undecaprenyl diphosphate + 8 Diphosphate (R06447, EC 2.5.1.31). Catalysed by undecaprenyl diphosphate synthase: uppS (G8E00_08660).
trans,trans-Farnesyl diphosphate => all-trans-Octaprenyl diphosphate. trans,trans-Farnesyl diphosphate + 5 Isopentenyl diphosphate <=> all-trans-Octaprenyl diphosphate + 5 Diphosphate (R09248, EC 2.5.1.90). Catalysed by octaprenyl-diphosphate synthase: G8E00_04715.
